One subsystem of EMBL GEMs Thalassospira lucentensis MCCC 1A00383 DSM 14000, a genome-scale metabolic model of Thalassospira lucentensis MCCC 1A00383 DSM 14000: 144 reactions and 119 genes.
The model file names no subsystems; reactions are grouped by the subsystem or pathway that their identifiers have in BiGG, VMH, KEGG or MetaCyc, so a group may be only a fragment of its pathway.

1. 4-amino-4-deoxychorismate synthase, EC 2.6.1.85
   Chorismate + L-Glutamine => 4-amino-4-deoxychorismate + L-Glutamate  (cytosol)
   Genes: WP_022730754.1 and WP_022732350.1

2. 4-aminobenzoate synthase, EC 4.1.3.38
   4-amino-4-deoxychorismate => 4-Aminobenzoate + H+ + Pyruvate  (cytosol)
   Genes: WP_022730269.1 or WP_022730756.1

3. Dihydropteroate synthase, EC 2.5.1.15
   4-Aminobenzoate + 6-hydroxymethyl-dihydropterin pyrophosphate => Dihydropteroate + Diphosphate  (cytosol)
   Genes: WP_022730355.1

4. Dihydrofolate synthase, EC 6.3.2.17
   ATP + Dihydropteroate + L-Glutamate => ADP + 7,8-Dihydrofolate + H+ + Phosphate  (cytosol)
   Genes: WP_051146000.1

5. Dihydrofolate reductase, EC 1.5.1.3
   7,8-Dihydrofolate + H+ + NADPH <=> NADP+ + 5,6,7,8-Tetrahydrofolate  (cytosol)
   Genes: WP_022733294.1

6. Gamma-glutamylcysteine synthetase, EC 6.3.2.2
   ATP + L-Cysteine + L-Glutamate => ADP + Gamma-L-Glutamyl-L-cysteine + H+ + Phosphate  (cytosol)
   Genes: WP_022734107.1

7. Glutathione synthetase, EC 6.3.2.3
   ATP + Gamma-L-Glutamyl-L-cysteine + Glycine => ADP + Reduced glutathione + H+ + Phosphate  (cytosol)
   Genes: WP_022733665.1

8. Formaldehyde glutathione ligase (spontaneous), EC 4.4.1.22
   Formaldehyde + Reduced glutathione <=> Hydroxymethylglutathione  (cytosol)
   Genes: none (spontaneous)

9. Formaldehyde dehydrogenase, EC 1.1.1, 1.1.1.284
   Hydroxymethylglutathione + NAD+ <=> S-Formylglutathione + H+ + NADH  (cytosol)
   Genes: WP_022730855.1 or WP_022732576.1

10. S-Formylglutathione hydralase, EC 3.1.2.12
   S-Formylglutathione + H2O => Formate + Reduced glutathione + H+  (cytosol)
   Genes: WP_022732577.1 or WP_028791315.1

11. Glutathione oxidoreductase, EC 1.8.1.7
   Oxidized glutathione + H+ + NADPH <=> 2 Reduced glutathione + NADP+  (cytosol)
   Genes: WP_022734049.1

12. Glutamyl-tRNA synthetase, EC 6.1.1.24
   ATP + L-Glutamate + TRNA (Glu) => AMP + L-Glutamyl-tRNA(Glu) + Diphosphate  (cytosol)
   Genes: WP_022732356.1 or WP_022734031.1

13. Glutamyl-tRNA reductase, EC 1.2.1.70
   L-Glutamyl-tRNA(Glu) + H+ + NADPH => L-Glutamate 1-semialdehyde + NADP+ + TRNA (Glu)  (cytosol)
   Genes: WP_022733088.1

14. Glutamate-1-semialdehyde aminotransferase, EC 5.4.3.8
   L-Glutamate 1-semialdehyde <=> 5-Amino-4-oxopentanoate  (cytosol)

15. Porphobilinogen synthase, EC 4.2.1.24
   2 5-Amino-4-oxopentanoate => H+ + 2 H2O + Porphobilinogen  (cytosol)
   Genes: WP_022732292.1

16. Hydroxymethylbilane synthase, EC 4.3.1.8
   H2O + 4 Porphobilinogen => Hydroxymethylbilane + 4 Ammonium  (cytosol)

17. Uroporphyrinogen-III synthase, EC 4.2.1.75
   Hydroxymethylbilane => H2O + Uroporphyrinogen III  (cytosol)
   Genes: WP_022733810.1

18. Uroporphyrinogen methyltransferase, EC 2.1.1.107
   2 S-Adenosyl-L-methionine + Uroporphyrinogen III => 2 S-Adenosyl-L-homocysteine + Dihydrosirohydrochlorin + H+  (cytosol)
   Genes: WP_022731455.1 or WP_022733810.1

19. Sirohydrochlorin dehydrogenase (NAD), EC 1.3.1.76
   Dihydrosirohydrochlorin + NAD+ => H+ + NADH + Sirohydrochlorin  (cytosol)
   Genes: WP_022731455.1 or WP_022733810.1 or WP_022734056.1

20. Sirohydrochlorin ferrochelatase, EC 4.99.1.4
   Fe2+ + Sirohydrochlorin => 3 H+ + Siroheme  (cytosol)
   Genes: WP_022731455.1 or WP_022733810.1 or WP_022734056.1

21. Uroporphyrinogen decarboxylase (uroporphyrinogen III), EC 4.1.1.37
   4 H+ + Uroporphyrinogen III => 4 CO2 + Coproporphyrinogen III  (cytosol)
   Genes: WP_022733649.1

22. Coproporphyrinogen oxidase (O2 required), EC 1.3.3.3
   Coproporphyrinogen III + 2 H+ + O2 => 2 CO2 + 2 H2O + Protoporphyrinogen IX  (cytosol)
   Genes: WP_022731215.1

23. Protoporphyrinogen oxidase (aerobic), EC 1.3.3.4
   1.5 O2 + Protoporphyrinogen IX => 3 H2O + Protoporphyrin  (cytosol)
   Genes: WP_022733090.1 or WP_022733651.1

24. Ferrochelatase, EC 4.99.1.1
   Fe2+ + Protoporphyrin => 2 H+ + Protoheme  (cytosol)
   Genes: WP_022733650.1

25. Heme O synthase, EC 2.5.1.-
   Farnesyl diphosphate + H2O + Protoheme => Heme O + Diphosphate  (cytosol)
   Genes: WP_033368589.1

26. Oxygen Independent coproporphyrinogen-III oxidase, EC 1.3.99.22
   2 S-Adenosyl-L-methionine + Coproporphyrinogen III => 2 CO2 + 2 5'-Deoxyadenosine + 2 L-Methionine + Protoporphyrinogen IX  (cytosol)
   Genes: WP_022732871.1 or WP_022733456.1

27. 5'-deoxyadenosine nuclosidase
   5'-Deoxyadenosine + H2O => 5'-deoxyribose + Adenine  (cytosol)
   Genes: WP_081649525.1

28. O-Phospho-4-hydroxy-L-threonine:2-oxoglutarate aminotransferase, EC 2.6.1.52
   L-Glutamate + 2-Oxo-3-hydroxy-4-phosphobutanoate <=> 2-Oxoglutarate + O-Phospho-4-hydroxy-L-threonine  (cytosol)

29. 4-Hydroxy-L-threonine synthase, EC 4.2.3.1
   H2O + O-Phospho-4-hydroxy-L-threonine => 4-Hydroxy-L-threonine + Phosphate  (cytosol)
   Genes: WP_022731008.1

30. 4-Hydroxy-L-threonine kinase, EC 2.7.1
   4-Hydroxy-L-threonine + ATP => ADP + H+ + O-Phospho-4-hydroxy-L-threonine  (cytosol)

31. Pyridoxine 5'-phosphate synthase
   1-deoxy-D-xylulose 5-phosphate + NAD+ + O-Phospho-4-hydroxy-L-threonine => CO2 + H+ + 2 H2O + NADH + Pyridoxine 5'-phosphate + Phosphate  (cytosol)
   Genes: WP_022730275.1

32. Pyridoxine 5'-phosphate oxidase, EC 1.4.3.5
   O2 + Pyridoxine 5'-phosphate => Hydrogen peroxide + Pyridoxal 5'-phosphate  (cytosol)
   Genes: WP_022732409.1 or WP_022733424.1

33. D-alanine transaminase
   D-Alanine + Pyridoxal 5'-phosphate => Pyridoxamine 5'-phosphate + Pyruvate  (cytosol)
   Genes: WP_022733389.1

34. Hypothetical enyme, EC 3.1.3.74
   H2O + Pyridoxamine 5'-phosphate => Phosphate + Pyridoxamine  (cytosol)
   Genes: WP_022732293.1

35. Pyridoxamine 5'-phosphate oxidase, EC 1.4.3.5
   H2O + O2 + Pyridoxamine 5'-phosphate => Hydrogen peroxide + Ammonium + Pyridoxal 5'-phosphate  (cytosol)
   Genes: WP_022732409.1 or WP_022733424.1

36. Alanine transaminase
   L-Alanine + Pyridoxal 5'-phosphate => Pyridoxamine 5'-phosphate + Pyruvate  (cytosol)
   Genes: WP_022733389.1

37. Pyridoxal 5-phosphate phosphatase, EC 3.1.3.74
   H2O + Pyridoxal 5'-phosphate => Phosphate + Pyridoxal  (cytosol)
   Genes: WP_022732293.1

38. Pyridoxal kinase, EC 2.7.1.35
   ATP + Pyridoxal => ADP + H+ + Pyridoxal 5'-phosphate  (cytosol)

39. Pyridoxine 5-phosphate phosphatase, EC 3.1.3.74
   H2O + Pyridoxine 5'-phosphate => Phosphate + Pyridoxine  (cytosol)
   Genes: WP_022732293.1

40. S-adenosylmethione:2-demthylmenaquinole methyltransferase (menaquinone 8), EC 2.1.1.163
   2-Demethylmenaquinol 8 + S-Adenosyl-L-methionine => S-Adenosyl-L-homocysteine + H+ + Menaquinol 8  (cytosol)
   Genes: WP_022734310.1 or WP_028791776.1

41. 4-amino-2-methyl-5-phosphomethylpyrimidine synthetase
   5-amino-1-(5-phospho-D-ribosyl)imidazole + H2O => 4-Amino-2-methyl-5-phosphomethylpyrimidine + 2 Formate + 4 H+  (cytosol)
   Genes: WP_022730099.1

42. Phosphomethylpyrimidine kinase, EC 2.7.4.7
   4-Amino-2-methyl-5-phosphomethylpyrimidine + ATP => 2-Methyl-4-amino-5-hydroxymethylpyrimidine diphosphate + ADP  (cytosol)
   Genes: WP_022730360.1

43. Thiamine-phosphate diphosphorylase, EC 2.5.1.3
   2-Methyl-4-amino-5-hydroxymethylpyrimidine diphosphate + 4-Methyl-5-(2-phosphoethyl)-thiazole + H+ => Diphosphate + Thiamin monophosphate  (cytosol)
   Genes: WP_022730360.1 or WP_022732767.1 or WP_028791202.1 or WP_051146035.1

44. Thiamine-phosphate kinase, EC 2.7.4.16
   ATP + Thiamin monophosphate => ADP + Thiamine diphosphate  (cytosol)
   Genes: WP_022732270.1

45. Acidphosphatase, EC 3.1.3.2
   2 H2O + Thiamine diphosphate => H+ + 2 Phosphate + Thiamin  (cytosol)

46. 4-amino-2-methyl-5-phosphomethylpyrimidine synthetase
   5-amino-1-(5-phospho-D-ribosyl)imidazole + H2O + NAD+ => 4-Amino-2-methyl-5-phosphomethylpyrimidine + 2 Formate + 3 H+ + NADH  (cytosol)
   Genes: WP_022730099.1

47. Aspartate 1-decarboxylase, EC 4.1.1.15
   L-Aspartate + H+ => Beta-Alanine + CO2  (cytosol)
   Genes: WP_022730604.1

48. Pantothenate synthase, EC 6.3.2.1
   Beta-Alanine + ATP + (R)-Pantoate => AMP + H+ + (R)-Pantothenate + Diphosphate  (cytosol)
   Genes: WP_022731649.1

49. Pantothenate kinase, EC 2.7.1.33
   ATP + (R)-Pantothenate => D-4'-Phosphopantothenate + ADP + H+  (cytosol)
   Genes: WP_022732385.1

50. Phosphopantothenate-cysteine ligase, EC 6.3.2.5
   D-4'-Phosphopantothenate + CTP + L-Cysteine => N-((R)-4-Phosphopantothenoyl)-L-cysteine + CMP + H+ + Diphosphate  (cytosol)
   Genes: WP_022733712.1

51. Phosphopantothenoylcysteine decarboxylase, EC 4.1.1.36
   N-((R)-4-Phosphopantothenoyl)-L-cysteine + H+ => CO2 + Pantetheine 4'-phosphate  (cytosol)
   Genes: WP_022733712.1

52. Pantetheine-phosphate adenylyltransferase, EC 2.7.7.3
   ATP + H+ + Pantetheine 4'-phosphate => Dephospho-CoA + Diphosphate  (cytosol)
   Genes: WP_022733575.1

53. Dephospho-CoA kinase, EC 2.7.1.24
   ATP + Dephospho-CoA => ADP + CoA + H+  (cytosol)
   Genes: WP_022733645.1

54. L-aspartate oxidase
   L-Aspartate + Ubiquinone-8 => H+ + Iminoaspartate + Ubiquinol-8  (cytosol)
   Genes: WP_022731610.1

55. Quinolinate synthase, EC 2.5.1.72
   Dihydroxyacetone phosphate + Iminoaspartate => 2 H2O + Phosphate + Quinolinate  (cytosol)
   Genes: WP_022731732.1

56. Nicotinate-nucleotide diphosphorylase (carboxylating), EC 2.4.2.19
   2 H+ + 5-Phospho-alpha-D-ribose 1-diphosphate + Quinolinate => CO2 + Nicotinate D-ribonucleotide + Diphosphate  (cytosol)
   Genes: WP_022731733.1

57. L-aspartate oxidase, EC 1.5.99
   L-Aspartate + Fumarate => H+ + Iminoaspartate + Succinate  (cytosol)
   Genes: WP_022731610.1

58. L-aspartate oxidase, EC 1.4.3.16
   L-Aspartate + O2 => H+ + Hydrogen peroxide + Iminoaspartate  (cytosol)
   Genes: WP_022731610.1

59. Biotin synthase (ala-L producing)
   L-Cysteine + Dethiobiotin => L-Alanine + Biotin + 2 H+  (cytosol)
   Genes: WP_051146037.1

60. Biotin synthase, EC 2.8.1.6
   Dethiobiotin + 2 Sulfur <=> Biotin + Hydrogen sulfide  (cytosol)

61. Biotin synthase, EC 2.8.1.6
   S-Adenosyl-L-methionine + Dethiobiotin + Sulfur => Biotin + 5'-Deoxyadenosine + H+ + L-Methionine  (cytosol)
   Genes: WP_051146037.1

62. Cyclic pyranopterin monophosphate synthase, EC 4.1.99.18
   GTP + H2O => Cyclic pyranopterin monophosphate + Diphosphate  (cytosol)

63. Molybdopterin synthase
   Cyclic pyranopterin monophosphate + Cu2+ + 2 MoaD Protein with thiocarboxylate => 5 H+ + 2 MoaD Protein with carboxylate + Molybdopterin  (cytosol)

64. Molybdopterin synthase sulfurylase
   ATP + H+ + MoaD Protein with carboxylate => MoaD Protein with bound AMP + Diphosphate  (cytosol)
   Genes: WP_081649431.1

65. MoaD sulfuration (nadh, assumed)
   IscS with bound sulfur + MoaD Protein with bound AMP + NADH => AMP + IscS sulfur acceptor protein + MoaD Protein with thiocarboxylate + NAD+  (cytosol)

66. ISC Cysteine desulfuration
   L-Cysteine + IscS sulfur acceptor protein => L-Alanine + IscS with bound sulfur  (cytosol)
   Genes: WP_022730135.1 or WP_022733514.1

67. ISC [2Fe-2S] regeneration
   [2Fe-1S] desulfurated iron-sulfur cluster + IscS with bound sulfur + IscU scaffold protein => 4 H+ + IscS sulfur acceptor protein + IscU with bound [2Fe-2S] cluster  (cytosol)
   Genes: WP_022733514.1 and WP_022733515.1

68. ISC [2Fe-2S] Synthesis II
   FADH2 + 2 Fe2+ + 2 IscS with bound sulfur + IscU with bound [2Fe-2S] cluster => FAD + 6 H+ + 2 IscS sulfur acceptor protein + IscU with two bound [2Fe-2S] clusters  (cytosol)
   Genes: WP_022733133.1 and WP_022733514.1 and WP_022733515.1

69. ISC [4Fe-4S] Reduction
   FADH2 + 2 H+ + IscU with two bound [2Fe-2S] clusters => FAD + IscU with bound [4Fe-4S] cluster  (cytosol)
   Genes: WP_022733515.1

70. ISC [4Fe-4S] Transfer
   4 H+ + IscU with bound [4Fe-4S] cluster => [4Fe-4S] iron-sulfur cluster + IscU scaffold protein  (cytosol)
   Genes: WP_022733515.1 and WP_022733516.1

71. Lipoate synthase
   [4Fe-4S] iron-sulfur cluster + 2 S-Adenosyl-L-methionine + H+ + NAD+ + Octanoate (protein bound) => [2Fe-2S] iron-sulfur cluster + 2 5'-Deoxyadenosine + 2 Fe2+ + Lipoate (protein bound) + 2 L-Methionine + NADH  (cytosol)
   Genes: WP_022732335.1

72. Biotin synthase
   [2Fe-2S] iron-sulfur cluster + S-Adenosyl-L-methionine + Dethiobiotin => [2Fe-1S] desulfurated iron-sulfur cluster + Biotin + 5'-Deoxyadenosine + H+ + L-Methionine  (cytosol)
   Genes: WP_051146037.1

73. ISC [2Fe-2S] Transfer
   4 H+ + IscU with bound [2Fe-2S] cluster => [2Fe-2S] iron-sulfur cluster + IscU scaffold protein  (cytosol)
   Genes: WP_022733515.1 and WP_022733516.1

74. Thiazole phosphate synthesis
   ATP + Dehydroglycine + 1-deoxy-D-xylulose 5-phosphate + H+ + IscS with bound sulfur + NADPH => 4-Methyl-5-(2-phosphoethyl)-thiazole + AMP + CO2 + 2 H2O + IscS sulfur acceptor protein + NADP+ + Diphosphate  (cytosol)

75. Molybdopterin adenylyltransferase, EC 2.7.7.75
   ATP + H+ + Molybdopterin => Adenylated molybdopterin + Diphosphate  (cytosol)
   Genes: WP_081649442.1

76. Bis-molybdenum cofactor synthase
   Molybdenum cofactor + Adenylated molybdopterin => AMP + Bis-molybdenum cofactor + Cu2+  (cytosol)
   Genes: WP_022730631.1

77. Bis-molybdopterin guanine dinucleotide synthase (single GDP)
   Bis-molybdenum cofactor + GTP + H+ => Bis-molybdopterin mono-guanine dinucleotide + Diphosphate  (cytosol)
   Genes: WP_022732193.1

78. Bis-molybdopterin guanine dinucleotide synthase
   Bis-molybdopterin mono-guanine dinucleotide + GTP + H+ => Bis-molybdopterin guanine dinucleotide + Diphosphate  (cytosol)
   Genes: WP_022732193.1

79. Molybdenum cofactor synthase
   2 H+ + Molybdate + Adenylated molybdopterin => AMP + Cu2+ + H2O + Molybdenum cofactor  (cytosol)
   Genes: WP_022730631.1

80. 3,4-Dihydroxy-2-butanone-4-phosphate synthase, EC 4.1.99.12
   D-Ribulose 5-phosphate => 3,4-dihydroxy-2-butanone 4-phosphate + Formate + H+  (cytosol)
   Genes: WP_022730758.1 or WP_022732273.1 or WP_022733612.1

81. Riboflavin synthase, EC 2.5.1.78
   4-(1-D-Ribitylamino)-5-aminouracil + 3,4-dihydroxy-2-butanone 4-phosphate => 6,7-Dimethyl-8-(1-D-ribityl)lumazine + 2 H2O + Phosphate  (cytosol)
   Genes: WP_022732272.1

82. Riboflavin synthase, EC 2.5.1.9
   2 6,7-Dimethyl-8-(1-D-ribityl)lumazine => 4-(1-D-Ribitylamino)-5-aminouracil + Riboflavin  (cytosol)
   Genes: WP_022732272.1

83. Riboflavin kinase, EC 2.7.1.26
   ATP + Riboflavin => ADP + FMN + H+  (cytosol)
   Genes: WP_022730648.1 or WP_022731104.1

84. FMN adenylyltransferase, EC 2.7.7.2
   ATP + FMN + H+ => FAD + Diphosphate  (cytosol)
   Genes: WP_022731104.1

85. FMN reductase, EC 1.5.1.42
   FMN + H+ + NADH => Reduced FMN + NAD+  (cytosol)
   Genes: WP_022730237.1

86. 1,4-dihydroxy-2-napthoyl-CoA synthase
   H+ + O-Succinylbenzoyl-CoA => 1,4-dihydroxy-2-napthoyl-CoA + H2O  (cytosol)

87. 1,4-dihydroxy-2-napthoyl-CoA thioesterase
   1,4-dihydroxy-2-napthoyl-CoA + H2O => CoA + 1,4-Dihydroxy-2-naphthoate + H+  (cytosol)
   Genes: WP_022730346.1

88. 1,4-dihydroxy-2-naphthoate octaprenyltransferase
   1,4-Dihydroxy-2-naphthoate + All-trans-Octaprenyl diphosphate => 2-Demethylmenaquinone 8 + CO2 + H+ + Diphosphate  (cytosol)

89. S-adenosylmethione:2-demethylmenaquinone methyltransferase
   2-Demethylmenaquinone 8 + S-Adenosyl-L-methionine => S-Adenosyl-L-homocysteine + H+ + Menaquinone 8  (cytosol)
   Genes: WP_028791776.1

90. L-aspartate oxidase
   L-Aspartate + Menaquinone 8 => H+ + Iminoaspartate + Menaquinol 8  (cytosol)
   Genes: WP_022731610.1

91. 1-Deoxy-D-xylulose kinase, EC 2.7.1
   ATP + 1-deoxy-D-xylulose => ADP + 1-deoxy-D-xylulose 5-phosphate + H+  (cytosol)
   Genes: WP_022730969.1

92. 1-deoxy-D-xylulose reductoisomerase, EC 1.1.1.267
   1-deoxy-D-xylulose 5-phosphate + H+ + NADPH => 2-C-methyl-D-erythritol 4-phosphate + NADP+  (cytosol)
   Genes: WP_022732367.1

93. 2-C-methyl-D-erythritol 4-phosphate cytidylyltransferase, EC 2.7.7.60
   2-C-methyl-D-erythritol 4-phosphate + CTP + H+ => 4-(cytidine 5'-diphospho)-2-C-methyl-D-erythritol + Diphosphate  (cytosol)

94. 4-(cytidine 5'-diphospho)-2-C-methyl-D-erythritol kinase, EC 2.7.1.148
   4-(cytidine 5'-diphospho)-2-C-methyl-D-erythritol + ATP => 2-phospho-4-(cytidine 5'-diphospho)-2-C-methyl-D-erythritol + ADP + H+  (cytosol)
   Genes: WP_022731014.1

95. 2-C-methyl-D-erythritol 2,4-cyclodiphosphate synthase, EC 4.6.1.12
   2-phospho-4-(cytidine 5'-diphospho)-2-C-methyl-D-erythritol => 2-C-methyl-D-erythritol 2,4-cyclodiphosphate + CMP  (cytosol)
   Genes: WP_022732259.1

96. 2C-methyl-D-erythritol 2,4 cyclodiphosphate dehydratase
   2-C-methyl-D-erythritol 2,4-cyclodiphosphate + NADH => 1-hydroxy-2-methyl-2-(E)-butenyl 4-diphosphate + H2O + NAD+  (cytosol)
   Genes: WP_022733086.1

97. 1-hydroxy-2-methyl-2-(E)-butenyl 4-diphosphate reductase (dmpp), EC 1.17.1.2
   H+ + 1-hydroxy-2-methyl-2-(E)-butenyl 4-diphosphate + NADH => Dimethylallyl diphosphate + H2O + NAD+  (cytosol)
   Genes: WP_022730986.1 or WP_022733999.1

98. Dimethylallyltranstransferase, EC 2.5.1.1
   Dimethylallyl diphosphate + Isopentenyl diphosphate => Geranyl diphosphate + Diphosphate  (cytosol)
   Genes: WP_022732977.1 or WP_051146028.1

99. Geranyltranstransferase, EC 2.5.1.10
   Geranyl diphosphate + Isopentenyl diphosphate => Farnesyl diphosphate + Diphosphate  (cytosol)
   Genes: WP_022732977.1 or WP_051146028.1

100. Octaprenyl pyrophosphate synthase, EC 2.5.1.90
   Farnesyl diphosphate + 5 Isopentenyl diphosphate => All-trans-Octaprenyl diphosphate + 5 Diphosphate  (cytosol)
   Genes: WP_022732977.1

101. Hydroxybenzoate octaprenyltransferase, EC 2.5.1.39
   4-Hydroxybenzoate + All-trans-Octaprenyl diphosphate => 3-Octaprenyl-4-hydroxybenzoate + Diphosphate  (cytosol)

102. Octaprenyl-hydroxybenzoate decarboxylase, EC 4.1.1.98
   3-Octaprenyl-4-hydroxybenzoate + H+ => 2-Octaprenylphenol + CO2  (cytosol)
   Genes: WP_022733122.1 or WP_028791822.1 or (WP_022733122.1 and WP_028791822.1)

103. 2-Octaprenylphenol hydroxylase
   2-Octaprenylphenol + 0.5 O2 => 2-Octaprenyl-6-hydroxyphenol  (cytosol)
   Genes: WP_022733849.1

104. Undecaprenyl diphosphate synthase, EC 2.5.1, 2.5.1.31, 2.5.1.
   Farnesyl diphosphate + 8 Isopentenyl diphosphate => 8 Diphosphate + Undecaprenyl diphosphate  (cytosol)
   Genes: WP_022732369.1

105. 1-hydroxy-2-methyl-2-(E)-butenyl 4-diphosphate reductase (ipdp), EC 1.17.1.2
   H+ + 1-hydroxy-2-methyl-2-(E)-butenyl 4-diphosphate + NADH => H2O + Isopentenyl diphosphate + NAD+  (cytosol)
   Genes: WP_022730986.1 or WP_022733999.1

106. Thiazole phosphate synthesis
   ATP + L-Cysteine + 1-deoxy-D-xylulose 5-phosphate + L-Tyrosine => 4-Methyl-5-(2-phosphoethyl)-thiazole + L-Alanine + AMP + CO2 + H+ + H2O + Diphosphate + 4-Hydroxy-benzyl alcohol  (cytosol)
   Genes: WP_022732270.1

107. Erythrose 4-phosphate dehydrogenase, EC 1.2.1.72
   D-Erythrose 4-phosphate + H2O + NAD+ <=> 4-Phospho-D-erythronate + 2 H+ + NADH  (cytosol)
   Genes: WP_022730332.1

108. Erythronate 4-phosphate (4per) dehydrogenase, EC 1.1.1.290
   4-Phospho-D-erythronate + NAD+ <=> H+ + NADH + 2-Oxo-3-hydroxy-4-phosphobutanoate  (cytosol)

109. FAD reductase, EC 1.5.1.45
   FAD + H+ + NADH => FADH2 + NAD+  (cytosol)
   Genes: WP_022732766.1

110. GDP diphosphokinase, EC 2.7.6.5
   ATP + GDP => AMP + H+ + Guanosine 3',5'-bis(diphosphate)  (cytosol)
   Genes: WP_022732318.1

111. Guanosine-3',5'-bis(diphosphate) 3'-diphosphatase, EC 3.1.7.2
   H2O + Guanosine 3',5'-bis(diphosphate) => GDP + Diphosphate  (cytosol)
   Genes: WP_022732318.1

112. Glutathione hydralase (periplasmic), EC 3.4.19, 3.4.19.13
   Reduced glutathione + H2O => Cys-Gly + L-Glutamate  (periplasm)
   Genes: WP_022733485.1 or WP_022734107.1

113. GTP cyclohydrolase I, EC 3.5.4.16
   GTP + H2O => 2-Amino-4-hydroxy-6-(erythro-1,2,3-trihydroxypropyl)dihydropteridine triphosphate + Formate + H+  (cytosol)
   Genes: WP_022732953.1 or WP_022733827.1

114. Dihydroneopterin triphosphate pyrophosphatase, EC 3.6.1.67
   2-Amino-4-hydroxy-6-(erythro-1,2,3-trihydroxypropyl)dihydropteridine triphosphate + H2O => Dihydroneopterin monophosphate + H+ + Diphosphate  (cytosol)
   Genes: WP_022730903.1 or WP_022731645.1 or WP_022732323.1 or WP_028791446.1

115. Dihydroneopterin monophosphate dephosphorylase, EC 3.6.1.-
   Dihydroneopterin monophosphate + H2O => Dihydroneopterin + Phosphate  (cytosol)
   Genes: WP_022731645.1 or WP_022732323.1 or WP_028791446.1 or WP_051145937.1

116. Dihydroneopterin aldolase reversible, EC 4.1.2.25
   Dihydroneopterin <=> 6-hydroxymethyl dihydropterin + Glycolaldehyde  (cytosol)
   Genes: WP_022731722.1 or WP_051145950.1

117. 6-hydroxymethyl-dihydropterin pyrophosphokinase, EC 2.7.6.3
   6-hydroxymethyl dihydropterin + ATP => 6-hydroxymethyl-dihydropterin pyrophosphate + AMP + H+  (cytosol)
   Genes: WP_081649508.1

118. GTP cyclohydrolase II (25drapp), EC 3.5.4.25
   GTP + 3 H2O => 2,5-Diamino-6-(ribosylamino)-4-(3H)-pyrimidinone 5'-phosphate + Formate + 2 H+ + Diphosphate  (cytosol)
   Genes: WP_022732273.1

119. Diaminohydroxyphosphoribosylaminopryrimidine deaminase (25drapp), EC 3.5.4.26
   2,5-Diamino-6-(ribosylamino)-4-(3H)-pyrimidinone 5'-phosphate + H+ + H2O => 5-Amino-6-(5'-phosphoribosylamino)uracil + Ammonium  (cytosol)
   Genes: WP_022732275.1

120. 5-amino-6-(5-phosphoribosylamino)uracil reductase, EC 1.1.1.193
   5-Amino-6-(5'-phosphoribosylamino)uracil + H+ + NADPH => 5-Amino-6-(5'-phosphoribitylamino)uracil + NADP+  (cytosol)
   Genes: WP_022732275.1

121. Pyrimidine phosphatase, EC 3.1.3.-
   5-Amino-6-(5'-phosphoribitylamino)uracil + H2O => 4-(1-D-Ribitylamino)-5-aminouracil + Phosphate  (cytosol)

122. GTP diphosphokinase, EC 2.7.6.5
   ATP + GTP => AMP + Guanosine 3'-diphosphate 5'-triphosphate + H+  (cytosol)
   Genes: WP_022732318.1 or WP_028791745.1

123. Guanosine 3'-diphosphate 5'-triphosphate 3'-diphosphatase, EC 3.1.7.2
   Guanosine 3'-diphosphate 5'-triphosphate + H2O => GTP + Diphosphate  (cytosol)
   Genes: WP_022732318.1

124. Guanosine-5'-triphosphate,3'-diphosphate diphosphatase, EC 3.6.1.40
   Guanosine 3'-diphosphate 5'-triphosphate + H2O => H+ + Phosphate + Guanosine 3',5'-bis(diphosphate)  (cytosol)
   Genes: WP_022733214.1

125. Hydroxyethylthiazole kinase, EC 2.7.1.50
   4-Methyl-5-(2-hydroxyethyl)-thiazole + ATP => 4-Methyl-5-(2-phosphoethyl)-thiazole + ADP + H+  (cytosol)
   Genes: WP_022732766.1

126. Hydroxymethylpyrimidine kinase (ATP), EC 2.7.1.49
   4-Amino-5-hydroxymethyl-2-methylpyrimidine + ATP => 4-Amino-2-methyl-5-phosphomethylpyrimidine + ADP + H+  (cytosol)
   Genes: WP_022730360.1

127. Isochorismate synthase, EC 5.4.4.2
   Chorismate <=> Isochorismate  (cytosol)

128. Isochorismatase, EC 3.3.2.1
   H2O + Isochorismate => 2,3-Dihydro-2,3-dihydroxybenzoate + Pyruvate  (cytosol)

129. 2,3-dihydro-2,3-dihydroxybenzoate dehydrogenase, EC 1.3.1.28
   2,3-Dihydro-2,3-dihydroxybenzoate + NAD+ <=> 2,3-Dihydroxybenzoate + H+ + NADH  (cytosol)
   Genes: WP_022731354.1 or WP_022732931.1

130. 2,3-dihydroxybenzoate adenylate synthase, EC 2.7.7.58
   2,3-Dihydroxybenzoate + ATP => (2,3-Dihydroxybenzoyl)adenylate + Diphosphate  (cytosol)

131. Enterochelin synthase
   3 (2,3-Dihydroxybenzoyl)adenylate + 3 L-seryl-AMP => 6 AMP + Enterochelin + 9 H+  (cytosol)

132. Lipoyl(octanoyl) transferase
   H+ + Octanoyl-ACP (n-C8:0ACP) => Acyl carrier protein + Octanoate (protein bound)  (cytosol)
   Genes: WP_022734358.1

133. 3-methyl-2-oxobutanoate hydroxymethyltransferase, EC 2.1.2.11
   3-Methyl-2-oxobutanoate + H2O + 5,10-Methylenetetrahydrofolate => 2-Dehydropantoate + 5,6,7,8-Tetrahydrofolate  (cytosol)
   Genes: WP_022731648.1

134. 2-dehydropantoate 2-reductase, EC 1.1.1.169
   2-Dehydropantoate + H+ + NADPH => NADP+ + (R)-Pantoate  (cytosol)
   Genes: WP_022731083.1 or WP_022733019.1

135. NAD diphosphatase, EC 3.6.1.9
   H2O + NAD+ => AMP + 2 H+ + NMN  (cytosol)
   Genes: WP_022733874.1 or WP_022734328.1

136. Nicotinamide-nucleotide adenylyltransferase, EC 2.7.7.18
   ATP + H+ + NMN => NAD+ + Diphosphate  (cytosol)
   Genes: WP_022731619.1

137. NAD kinase, EC 2.7.1.23
   ATP + NAD+ => ADP + H+ + NADP+  (cytosol)
   Genes: WP_028791691.1

138. NAD nucleosidase, EC 3.5.1.-
   H2O + NAD+ => ADPribose + H+ + Nicotinamide  (cytosol)

139. Nicotinamidase, EC 3.5.1.19
   H2O + Nicotinamide => Nicotinate + Ammonium  (cytosol)
   Genes: WP_022732437.1 or WP_081649534.1

140. NAD synthase (nh3), EC 6.3.1.5
   ATP + Deamino-NAD+ + Ammonium => AMP + H+ + NAD+ + Diphosphate  (cytosol)
   Genes: WP_022734032.1

141. Nmn hydrolysis, EC 3.1.3.5
   H2O + NMN => Phosphate + N Ribosylnicotinamide C11H15N2O5  (extracellular space)
   Genes: WP_022731980.1

142. Ribosylnicotinamide kinase, EC 2.7.1.22
   ATP + N Ribosylnicotinamide C11H15N2O5 => ADP + H+ + NMN  (cytosol)
   Genes: WP_022732039.1

143. (L-seryl)adenylate synthase
   ATP + H+ + L-Serine <=> Diphosphate + L-seryl-AMP  (cytosol)
   Genes: WP_022731482.1

144. Tyrosine lyase, EC 4.1.99.19
   S-Adenosyl-L-methionine + NADPH + L-Tyrosine => P-Cresol + 5'-Deoxyadenosine + Dehydroglycine + H+ + L-Methionine + NADP+  (cytosol)
   Genes: WP_022733481.1

Genes: WP_022731008.1, WP_081649525.1, WP_022730269.1, WP_022730756.1, WP_022730754.1, WP_022732350.1, WP_022733389.1, WP_022734310.1, WP_028791776.1, WP_022730099.1, WP_022732275.1, WP_022730604.1, WP_022731610.1, WP_022730631.1, WP_022732193.1, WP_051146037.1, WP_022731014.1, WP_022731215.1, WP_022732871.1, WP_022733456.1, WP_022730758.1, WP_022732273.1, WP_022733612.1, WP_022731354.1, WP_022732931.1, WP_022733294.1, WP_051146000.1, WP_022730346.1, WP_022731722.1, WP_051145950.1, WP_022730355.1, WP_022732977.1, WP_051146028.1, WP_022730986.1, WP_022733999.1, WP_022731645.1, WP_022732323.1, WP_028791446.1, WP_051145937.1, WP_022730903.1, WP_022733645.1, WP_022731083.1, WP_022733019.1, WP_022732367.1, WP_022730969.1, WP_022730332.1, WP_022732766.1, WP_022730855.1, WP_022732576.1, WP_022733650.1, WP_022731104.1, WP_022730237.1, WP_022732318.1, WP_022734107.1, WP_022733088.1, WP_022732356.1, WP_022734031.1, WP_022734049.1, WP_022733485.1, WP_022733665.1, WP_022732953.1, WP_022733827.1, WP_022733214.1, WP_028791745.1, WP_033368589.1, WP_022730360.1, WP_081649508.1, WP_022732293.1, WP_022733514.1, WP_022733515.1, WP_022733133.1, WP_022733516.1, WP_022730135.1, WP_022734358.1, WP_022732335.1, WP_022733086.1, WP_022732259.1, WP_022731648.1, WP_081649442.1, WP_081649431.1, WP_022733874.1, WP_022734328.1, WP_028791691.1, WP_022734032.1, WP_022731619.1, WP_022731980.1, WP_022732437.1, WP_081649534.1, WP_022731733.1, WP_022733122.1, WP_028791822.1, WP_022733849.1, WP_022731649.1, WP_022732409.1, WP_022733424.1, WP_022730275.1, WP_022732385.1, WP_022732292.1, WP_022733712.1, WP_022733090.1, WP_022733651.1, WP_022733575.1, WP_022731732.1, WP_022730648.1, WP_022732272.1, WP_022732039.1, WP_022731482.1, WP_022732577.1, WP_028791315.1, WP_022731455.1, WP_022733810.1, WP_022734056.1, WP_022732270.1, WP_022732767.1, WP_028791202.1, WP_051146035.1, WP_022733481.1, WP_022732369.1, WP_022733649.1

Subsystem: Cofactor and Prosthetic Group Biosynthesis